Protein modification > targeting peptide maturation
Carpinus fangiana, MapMan bin assignment (PLAZA 5.0)

Identifier: 18.11
Parent bin: Protein modification
Child terms with annotated genes: Protein modification > targeting peptide maturation > endomembrane system (14); Protein modification > targeting peptide maturation > mitochondrion (13); Protein modification > targeting peptide maturation > plastid (9)

Protein modification > targeting peptide maturation > endomembrane system (14):
- Cfa001366
- Cfa001981
- Cfa003913
- Cfa006557
- Cfa007785
- Cfa009329
- Cfa012220
- Cfa013345
- Cfa013637
- Cfa015593
- Cfa019339
- Cfa019878
- Cfa023191
- Cfa026068

Protein modification > targeting peptide maturation > mitochondrion (13):
Cfa003633, Cfa007647, Cfa005469, Cfa003118, Cfa006719, Cfa003153, Cfa024876, Cfa023084, Cfa026983, Cfa024881, Cfa007310, Cfa008218, Cfa000971

Protein modification > targeting peptide maturation > plastid (9):
- Cfa017707
- Cfa018110
- Cfa018490
- Cfa001002
- Cfa003252
- Cfa016868
- Cfa014172
- Cfa014823
- Cfa001347
